glutaminyl-tRNAgln biosynthesis via transamidation

Organism: Thellungiella parvula
Source: TparvulaCyc enzyme list, placed on PMN pathways by enzyme name (computationally predicted pathway/genome database)

Identifier: PWY-5921
Pathway class: Aminoacyl-tRNA Charging
Linked pathways: L-glutamate -> L-glutamate Biosynthesis
Evidence in the reference record: computational

Summary (from the reference record of this pathway):
The production of glutaminyl-tRNA-gln can occur in two different ways. In Gram-negative bacteria and in the cytosol of eukaryotic cells, there are separate tRNA synthetases for charging tRNAgln with L-glutamine and tRNAGlu with L-glutamate (see tRNA charging). However, Gram-positive bacteria (such as Bacillus subtilis), archaea and the chloroplasts and mitochondria of eukaryotic cells lack a synthetase for charging tRNAgln with L-glutamine (although in some protists and fungi, it is imported from the cytosol into mitochondria). This results in a misacylation of tRNAgln with L-glutamate by a nondiscriminating glutamyl-tRNAGlx synthetase. A second enzyme, glutamyl-tRNAGln amidotransferase, is used to transamidate the misacylated glutamyl-tRNA(gln) to glutaminyl-tRNA-gln. In [PMID 9342321] and in [PMID 18441100]). Other tRNA-dependent amino acid transformations have been reported for asparaginyl-tRNA, selenocysteinyl-tRNA and formylmethionyl-tRNA (reviewed in [PMID 9048478]).

Steps:
1. a tRNAGln + L-glutamate + ATP => an L-glutamyl-[tRNAGln] + AMP + diphosphate (EC 6.1.1.24; RXN-9386)
   no enzyme is linked to this step in the database
2. ATP + an L-glutamyl-[tRNAGln] => a 5-phosphooxy-L-glutamyl-[tRNAGln] + ADP (RXN-20082)
   no enzyme is linked to this step in the database
3. L-glutamine + H2O => L-glutamate + ammonia + H+ (EC 3.5.1.38, 3.5.1.2; GLUTAMIN-RXN)
   enzyme: glutaminase, encoded by TP6G22110, TP3G22110, TP4G17170, TP6G33170, TP4G20520, TP6G35510, TP4G23520, TP6G35520, TP6G38610, TP6G40720, TP5G14540, TP5G15190, TP7G18660, TP5G24680, TP7G24850, TP1G25780, TP1G26710, TP2G01000, TP7G30690, TP6G02020, TP2G14490, TP2G14920, TP6G03690, TP2G28090, TP6G15590, TP3G10820, TP3G14400
4. a 5-phosphooxy-L-glutamyl-[tRNAGln] + ammonium => an L-glutaminyl-[tRNAGln] + phosphate + H+ (RXN-20083)
   no enzyme is linked to this step in the database
   follows step 2

Genes (27): TP6G22110, TP3G22110, TP4G17170, TP6G33170, TP4G20520, TP6G35510, TP4G23520, TP6G35520, TP6G38610, TP6G40720, TP5G14540, TP5G15190, TP7G18660, TP5G24680, TP7G24850, TP1G25780, TP1G26710, TP2G01000, TP7G30690, TP6G02020, TP2G14490, TP2G14920, TP6G03690, TP2G28090, TP6G15590, TP3G10820, TP3G14400
